D-Amino acid metabolism - Alkalimarinus alittae
KEGG pathway alkm00470
Organism: Alkalimarinus alittae (Prokaryotes > Bacteria > other Gammaproteobacteria > Alkalimarinus)
Genes are placed on KEGG's reference pathway by orthology. The organism may not use every step.
Class: Metabolism > Metabolism of other amino acids

Reactions
D-Ornithine <=> 5-Amino-2-oxopentanoic acid. D-Ornithine + 2-Oxo acid <=> 5-Amino-2-oxopentanoic acid + D-Amino acid (R02459, EC 2.6.1.21). Catalysed by D-alanine transaminase: dat (NKI27_15820).
D-Arginine <=> 5-Guanidino-2-oxopentanoate. D-Arginine + 2-Oxo acid <=> 5-Guanidino-2-oxopentanoate + D-Amino acid (R02924, EC 2.6.1.21). Catalysed by D-alanine transaminase: dat.
L-Arginine <=> D-Arginine (R00567, EC 5.1.1.10). Catalysed by amino-acid racemase: NKI27_02435.
L-Alanine <=> D-Alanine (R00401, EC 5.1.1.1). Catalysed by alanine racemase: alr (NKI27_03885).
D-Alanine <=> Pyruvate. D-Alanine + 2-Oxoglutarate <=> Pyruvate + D-Glutamate (R01148, EC 2.6.1.21). Catalysed by D-alanine transaminase: dat.
D-Alanine => D-Alanyl-D-alanine. ATP + 2 D-Alanine <=> ADP + Orthophosphate + D-Alanyl-D-alanine (R01150, EC 6.3.2.4). Catalysed by D-alanine-D-alanine ligase: NKI27_16030.
D-Alanine <=> Pyruvate. D-Amino acid + Pyruvate <=> 2-Oxo acid + D-Alanine (R01344, EC 2.6.1.21). Catalysed by D-alanine transaminase: dat.
L-Glutamine <=> D-Glutamine (R00579, EC 5.1.1.10). Catalysed by amino-acid racemase: NKI27_02435.
D-Glutamate => UDP-N-acetylmuramoyl-L-alanyl-D-glutamate. ATP + UDP-N-acetylmuramoyl-L-alanine + D-Glutamate <=> ADP + Orthophosphate + UDP-N-acetylmuramoyl-L-alanyl-D-glutamate (R02783, EC 6.3.2.9). Catalysed by UDP-N-acetylmuramoylalanine--D-glutamate ligase: murD (NKI27_16050).
L-Glutamate <=> D-Glutamate (R00260, EC 5.1.1.3). Catalysed by glutamate racemase: murI (NKI27_05190).
L-Serine <=> D-Serine (R00589, EC 5.1.1.10). Catalysed by amino-acid racemase: NKI27_02435.
L-Ornithine <=> D-Ornithine (R00672, EC 5.1.1.10). Catalysed by amino-acid racemase: NKI27_02435.
D-Phenylalanine <=> Phenylpyruvate. D-Phenylalanine + 2-Oxoglutarate <=> Phenylpyruvate + D-Glutamate (R01582, EC 2.6.1.21). Catalysed by D-alanine transaminase: dat.
L-Cysteine <=> D-Cysteine (R00903, EC 5.1.1.10). Catalysed by amino-acid racemase: NKI27_02435.
LL-2,6-Diaminoheptanedioate <=> meso-2,6-Diaminoheptanedioate (R02735, EC 5.1.1.7). Catalysed by diaminopimelate epimerase: dapF (NKI27_01555).
meso-2,6-Diaminoheptanedioate => L-Lysine. meso-2,6-Diaminoheptanedioate <=> L-Lysine + CO2 (R00451, EC 4.1.1.20). Catalysed by diaminopimelate decarboxylase: lysA (NKI27_01550).
L-Lysine <=> D-Lysine (R00460, EC 5.1.1.10). Catalysed by amino-acid racemase: NKI27_02435.
D-Lysine => 6-Amino-2-oxohexanoate. D-Lysine + 2-Oxo acid <=> 6-Amino-2-oxohexanoate + D-Amino acid (R02851, EC 2.6.1.21). Catalysed by D-alanine transaminase: dat.
